CoA synthesis in Enterococcus faecalis ERR2230084
Subsystem of AGORA2 Enterococcus faecalis ERR2230084, a genome-scale metabolic model of Enterococcus faecalis ERR2230084, version 2.01. It holds 8 reactions and 8 genes.

reaction | equation | compartment | EC | gene rule | PMID
ACPS1: acyl-carrier protein synthase | apoprotein + Coenzyme A => acyl carrier protein + proton + adenosine 3,5-bismonophosphate(4-) | cytosol | 2.7.8.7 | ERR2230084.contigs.RAST.CDS.996 | -
DPRr: 2 dehydropantoate 2 reductase | 2-Dehydropantoate + proton + Nicotinamide adenine dinucleotide phosphate - reduced <=> Nicotinamide adenine dinucleotide phosphate + (R)-Pantoate | cytosol | 1.1.1.169 | ERR2230084.contigs.RAST.CDS.1699 or ERR2230084.contigs.RAST.CDS.2397 | -
PNTK: Pantothenate Kinase | ATP + (R)-Pantothenate => D-4-Phosphopantothenate + ADP + proton | cytosol | 2.7.1.33 | ERR2230084.contigs.RAST.CDS.2607 | -
PPNCL3: Phosphopantothenate-Cysteine Ligase | D-4-Phosphopantothenate + ATP + L-cysteine => N-((R)-4-Phosphopantothenoyl)-L-cysteine + AMP + proton + Diphosphate | cytosol | 6.3.2.-, 6.3.2.5 | ERR2230084.contigs.RAST.CDS.1848 | -
PPCDC: Phosphopantothenoylcysteine Decarboxylase | N-((R)-4-Phosphopantothenoyl)-L-cysteine + proton => Carbon dioxide + Pantetheine 4-phosphate | cytosol | 4.1.1.36 | ERR2230084.contigs.RAST.CDS.1849 and ERR2230084.contigs.RAST.CDS.1848 | -
PTPAT: Phosphopantetheine Adenylyltransferase (Ec 2.7.7.3) | ATP + proton + Pantetheine 4-phosphate => Dephospho-CoA + Diphosphate | cytosol | - | ERR2230084.contigs.RAST.CDS.1705 | -
DPCOAK: Dephospho Coenzyme A Kinase | ATP + Dephospho-CoA => ADP + Coenzyme A + proton | cytosol | 2.7.1.24 | ERR2230084.contigs.RAST.CDS.1026 | -
r0671: (R)-4-Phosphopantothenate:L-Cysteine Ligase Ec:6.3.2.5 | D-4-Phosphopantothenate + CTP + L-cysteine => N-((R)-4-Phosphopantothenoyl)-L-cysteine + CMP + proton + Diphosphate | cytosol | 6.3.2.5 | ERR2230084.contigs.RAST.CDS.1848 | -